Organism: Brassica rapa
Source: MapMan bin assignment (PLAZA 5.0)

Genes assigned to this bin (3):
- BraA07t29131Z
- BraA08t34735Z
- BraA07t31251Z

MapMan bin: Phytohormone action > jasmonic acid > biosynthesis > oxophytodienoate export protein (JASSY)
Identifier: 11.7.1.5
Parent bin: Phytohormone action > jasmonic acid > biosynthesis
